Organism: Oceanicoccus sagamiensis. Proteins placed by automatic annotation (unreviewed entries).

Member: cytochrome-c oxidase (EC 7.1.1.9). Genes: BST96_07975 (A0A1X9NCA7), BST96_11815 (A0A1X9NLC0)
  4 Fe(II)-[cytochrome c] + O2 + 8 H(+)(in) = 4 Fe(III)-[cytochrome c] + 2 H2O + 4 H(+)(out) [RHEA:11436]
Other members. Genes: BST96_11830 (A0A1X9NAV1)

Pathway: oxidative phosphorylation (energy metabolism) in Oceanicoccus sagamiensis.
